Organism: Oryza sativa ssp. japonica
Source: MapMan bin assignment (PLAZA 5.0)

Genes assigned to this bin (2):
- LOC4327311 (uncharacterized LOC4327311)
- LOC9271204 (zinc finger CCCH domain-containing protein 24)

MapMan bin: RNA processing > RNA modification > tRNA methylation > tRNA uridine-methyltransferase (TRM2)
Identifier: 16.5.7.7
Parent bin: RNA processing > RNA modification > tRNA methylation
